DNA replication - Passer montanus (Eurasian tree sparrow)
KEGG pathway pmoa03030
Organism: Passer montanus (Eurasian tree sparrow) (Eukaryotes > Animals > Birds > Passeriformes)
The steps and any description are KEGG's general ones. This genome's genes are matched to them by orthology.
Class: Genetic Information Processing > Replication and repair

Genes
  SSBP1 (120501705): single-stranded DNA-binding protein, mitochondrial isoform X1 [K03111]
  RNASEH1 (120505298): ribonuclease H1 [K03469; EC 3.1.26.4]
  RPA1 (120507639): replication protein [K07466]
  PCNA (120503447): proliferating cell nuclear antigen isoform X1 [K04802]
  DNA2 (120496138): DNA replication ATP-dependent helicase/nuclease DNA2 isoform X1 [K10742; EC 5.6.2.3, 3.1.-.-]
  FEN1 (120499623): flap endonuclease 1 [K04799; EC 3.1.-.-]
  POLA1 (120504649): LOW QUALITY PROTEIN: DNA polymerase alpha catalytic subunit [K02320; EC 2.7.7.7]
  POLA2 (120504483): DNA polymerase alpha subunit [K02321]
  PRIM1 (120499458): DNA primase small subunit [K02684; EC 2.7.7.102]
  PRIM2 (120512344): DNA primase large subunit isoform X1 [K02685]
  120512784: DNA polymerase delta catalytic subunit-like [K02327; EC 2.7.7.7]
  POLD2 (120504987): DNA polymerase delta subunit 2 [K02328]
  POLD3 (120496526): DNA polymerase delta subunit 3 isoform X1 [K03504]
  POLD4 (120499620): DNA polymerase delta subunit 4 [K03505]
  POLE (120510355): LOW QUALITY PROTEIN: DNA polymerase epsilon catalytic subunit [K02324; EC 2.7.7.7]
  POLE2 (120497049): DNA polymerase epsilon subunit 2 isoform X1 [K02325; EC 2.7.7.7]
  POLE3 (120507418): DNA polymerase epsilon subunit 3 [K02326; EC 2.7.7.7]
  120496366: DNA polymerase epsilon subunit 4-like [K03506; EC 2.7.7.7]
  MCM2 (120514062): DNA replication licensing factor MCM2 [K02540; EC 5.6.2.3]
  MCM3 (120495986): DNA replication licensing factor MCM3 [K02541; EC 5.6.2.3]
  MCM4 (120499349): DNA replication licensing factor MCM4 [K02212; EC 5.6.2.3]
  MCM5 (120510026): DNA replication licensing factor MCM5 [K02209; EC 5.6.2.3]
  MCM6 (120509260): DNA replication licensing factor MCM6 [K02542; EC 5.6.2.3]
  MCM7 (120512536): DNA replication licensing factor MCM7 [K02210; EC 5.6.2.3]
  RPA2 (120511711): replication protein [K10739]
  RPA3 (120503099): replication protein [K10740]
  RFC1 (120497432): replication factor [K10754]
